Vitamin B6 metabolism in Lelliottia amnigena
Subsystem of Lelliottia_amnigena_S18_bc18__testmultiplegenomes_RAST_fbamodel_SEED_model (TheMEMOLab/SalmonMicrobialGenomeAtlas_SMGA), a genome-scale metabolic model of Lelliottia amnigena. It holds 13 reactions and 18 genes.
The model file names no subsystems; reactions are grouped by the subsystem or pathway that their identifiers have in BiGG, VMH, KEGG or MetaCyc, so a group may be only a fragment of its pathway.

- 1-deoxy-D-xylulose5-phosphate + 3-Amino-2-oxopropyl phosphate → 2 H2O + Phosphate + H+ + Pyridoxine phosphate in the cytosol_0. pyridoxine 5'-phosphate synthase (EC 2.6.99.2), encoded by Lelliottia_amnigena_S18_bc18__testmultiplegenomes.RAST.CDS.1503.
- O2 + Pyridoxine phosphate → Pyridoxal phosphate + H2O2 in the cytosol_0. Pyridoxine 5-phosphate:oxygen oxidoreductase (deaminating) (EC 1.4.3.5), encoded by Lelliottia_amnigena_S18_bc18__testmultiplegenomes.RAST.CDS.4914.
- H2O + Pyridoxal phosphate → Phosphate + Pyridoxal in the cytosol_0. pyridoxal-5'-phosphate phosphohydrolase (EC 3.1.3.74), encoded by (Lelliottia_amnigena_S18_bc18__testmultiplegenomes.RAST.CDS.4154 or Lelliottia_amnigena_S18_bc18__testmultiplegenomes.RAST.CDS.4153) or (Lelliottia_amnigena_S18_bc18__testmultiplegenomes.RAST.CDS.2892 or Lelliottia_amnigena_S18_bc18__testmultiplegenomes.RAST.CDS.2624) or Lelliottia_amnigena_S18_bc18__testmultiplegenomes.RAST.CDS.3864.
- NADP + Pyridoxol ⇌ NADPH + H+ + Pyridoxal in the cytosol_0. Pyridoxine:NADP+ 4-oxidoreductase (EC 1.1.1.65), encoded by Lelliottia_amnigena_S18_bc18__testmultiplegenomes.RAST.CDS.5006.
- ATP + Pyridoxal → ADP + Pyridoxal phosphate + H+ in the cytosol_0. ATP:pyridoxal 5'-phosphotransferase (EC 2.7.1.35), encoded by Lelliottia_amnigena_S18_bc18__testmultiplegenomes.RAST.CDS.4916 or Lelliottia_amnigena_S18_bc18__testmultiplegenomes.RAST.CDS.1384.
- H2O + NAD + D-Erythrose4-phosphate → NADH + 2 H+ + 4-Phosphoerythronate in the cytosol_0. D-erythrose 4-phosphate:NAD+ oxidoreductase (EC 1.2.1.72), encoded by Lelliottia_amnigena_S18_bc18__testmultiplegenomes.RAST.CDS.1903.
- NAD + 4-Phosphoerythronate ⇌ NADH + H+ + 2-Oxo-3-hydroxy-4-phosphobutanoate in the cytosol_0. 4-phospho-D-erythronate:NAD+ 2-oxidoreductase (EC 1.1.1.290), encoded by Lelliottia_amnigena_S18_bc18__testmultiplegenomes.RAST.CDS.1331 or Lelliottia_amnigena_S18_bc18__testmultiplegenomes.RAST.CDS.1330.
- 2-Oxoglutarate + 4-(Phosphonooxy)-threonine ⇌ L-Glutamate + 2-Oxo-3-hydroxy-4-phosphobutanoate in the cytosol_0. O-Phospho-4-hydroxy-L-threonine:2-oxoglutarate aminotransferase (EC 2.6.1.52), encoded by Lelliottia_amnigena_S18_bc18__testmultiplegenomes.RAST.CDS.4409 or Lelliottia_amnigena_S18_bc18__testmultiplegenomes.RAST.CDS.4410.
- NAD + 4-(Phosphonooxy)-threonine ⇌ NADH + H+ + 2-Amino-3-oxo-4-phosphonooxybutyrate in the cytosol_0. NAD-dependent threonine 4-phosphate dehydrogenase (EC 1.1.1.262), encoded by Lelliottia_amnigena_S18_bc18__testmultiplegenomes.RAST.CDS.3568.
- H2O + 4-(Phosphonooxy)-threonine → Phosphate + 4-Hydroxy-L-threonine in the cytosol_0. O-Phospho-4-hydroxy-L-threonine phospho-lyase (adding water) (EC 4.2.3.1), encoded by Lelliottia_amnigena_S18_bc18__testmultiplegenomes.RAST.CDS.3524 or Lelliottia_amnigena_S18_bc18__testmultiplegenomes.RAST.CDS.3525.
- ATP + Pyridoxol → ADP + H+ + Pyridoxine phosphate in the cytosol_0. ATP pyridoxine 5 phosphotransferase (EC 2.7.1.-, 2.7.1.35), encoded by Lelliottia_amnigena_S18_bc18__testmultiplegenomes.RAST.CDS.4916 or Lelliottia_amnigena_S18_bc18__testmultiplegenomes.RAST.CDS.1384.
- ATP + PM → ADP + H+ + Pyridoxamine phosphate in the cytosol_0. ATP:pyridoxal 5'-phosphotransferase (EC 2.7.1.35), encoded by Lelliottia_amnigena_S18_bc18__testmultiplegenomes.RAST.CDS.1384 or Lelliottia_amnigena_S18_bc18__testmultiplegenomes.RAST.CDS.4916.
- H2O + O2 + Pyridoxamine phosphate → NH3 + Pyridoxal phosphate + H2O2 in the cytosol_0. Pyridoxamine-5'-phosphate:oxygen oxidoreductase (deaminating) (EC 1.4.3.5), encoded by Lelliottia_amnigena_S18_bc18__testmultiplegenomes.RAST.CDS.4914.